# Photosynthesis > CAM/C4 photosynthesis

Organism: Physcomitrium patens
Source: MapMan bin assignment (PLAZA 5.0)

Photosynthesis > CAM/C4 photosynthesis > phosphoenolpyruvate (PEP) carboxylase activity (7):
LOC112282764, LOC112283440, LOC112286857, LOC112289779, LOC112292080, LOC112293719, Pp3c1_19290

Photosynthesis > CAM/C4 photosynthesis > NAD-dependent malate dehydrogenase (1):
LOC112273839

Identifier: 1.4
Parent bin: Photosynthesis
Child terms with annotated genes: Photosynthesis > CAM/C4 photosynthesis > phosphoenolpyruvate (PEP) carboxylase activity (7); Photosynthesis > CAM/C4 photosynthesis > NAD-dependent malate dehydrogenase (1)
